CMP-3-deoxy-D-manno-octulosonate biosynthesis in Desulfohalobium retbaense DSM 5692

Class: Nucleotide-sugar biosynthesis. Proteins placed by automatic annotation (unreviewed entries).

Sub-pathway: CMP-3-deoxy-D-manno-octulosonate from 3-deoxy-D-manno-octulosonate and CTP
Step 1 of 1: 3-deoxy-manno-octulosonate cytidylyltransferase (EC 2.7.7.38). Genes: kdsB (Dret_1072, C8X237)
  3-deoxy-alpha-D-manno-oct-2-ulosonate + CTP = CMP-3-deoxy-beta-D-manno-octulosonate + diphosphate [RHEA:23448]
